Lipopolysaccharide biosynthesis in Erwinia piriflorinigrans CFBP 5888

Class: Bacterial outer membrane biogenesis. Proteins placed by automatic annotation (unreviewed entries).

Member: 3-deoxy-manno-octulosonate-8-phosphatase (EC 3.1.3.45). Genes: yrbI (EPIR_0326, V5Z442)
  3-deoxy-alpha-D-manno-2-octulosonate-8-phosphate + H2O = 3-deoxy-alpha-D-manno-oct-2-ulosonate + phosphate [RHEA:11500]
Member: 3-deoxy-8-phosphooctulonate synthase (EC 2.5.1.55). Genes: kdsA (EPIR_1749, V5Z791)
  D-arabinose 5-phosphate + phosphoenolpyruvate + H2O = 3-deoxy-alpha-D-manno-2-octulosonate-8-phosphate + phosphate [RHEA:14053]
Member: UDP-4-amino-4-deoxy-L-arabinose formyltransferase (EC 2.1.2.13); UDP-glucuronic acid oxidase (UDP-4-keto-hexauronic acid decarboxylating) (EC 1.1.1.305). Genes: yfbG (EPIR_1181, V5Z5E3)
  UDP-4-amino-4-deoxy-beta-L-arabinose + (6R)-10-formyltetrahydrofolate = UDP-4-deoxy-4-formamido-beta-L-arabinose + (6S)-5,6,7,8-tetrahydrofolate + H(+) [RHEA:24706]
  UDP-alpha-D-glucuronate + NAD(+) = UDP-beta-L-threo-pentopyranos-4-ulose + CO2 + NADH [RHEA:24702]
Member: UDP-4-amino-4-deoxy-L-arabinose aminotransferase (EC 2.6.1.87). Genes: yfbE1 (EPIR_1179, V5Z6E9)
  UDP-4-amino-4-deoxy-beta-L-arabinose + 2-oxoglutarate = UDP-beta-L-threo-pentopyranos-4-ulose + L-glutamate [RHEA:24710]
Member: undecaprenyl-phosphate 4-deoxy-4-formamido-L-arabinose transferase (EC 2.4.2.53). Genes: yfbE3 (EPIR_1180, V5Z6B2)
  UDP-4-deoxy-4-formamido-beta-L-arabinose + di-trans,octa-cis-undecaprenyl phosphate = 4-deoxy-4-formamido-alpha-L-arabinopyranosyl di-trans,octa-cis-undecaprenyl phosphate + UDP [RHEA:27722]
Member: 4-deoxy-4-formamido-L-arabinose-phosphoundecaprenol deformylase (EC 3.5.1.n3). Genes: yfbH (EPIR_1182, V5Z6L4)
  4-deoxy-4-formamido-alpha-L-arabinopyranosyl di-trans,octa-cis-undecaprenyl phosphate + H2O = 4-amino-4-deoxy-alpha-L-arabinopyranosyl di-trans,octa-cis-undecaprenyl phosphate + formate [RHEA:27734]
Member: Kdo2-lipid IVA acyltransferase (EC 2.3.1.241). Genes: htrB (EPIR_1558, V5Z6M2)
  an alpha-Kdo-(2->4)-alpha-Kdo-(2->6)-lipid IVA + a fatty acyl-[ACP] = an alpha-Kdo-(2->4)-alpha-Kdo-(2->6)-(acyl)-lipid IVA + holo-[ACP] [RHEA:69396]
Member: acyl-Kdo2-lipid IVA acyltransferase (EC 2.3.1.243). Genes: msbB (EPIR_2138, V5Z983)
  an alpha-Kdo-(2->4)-alpha-Kdo-(2->6)-(acyl)-lipid IVA + a fatty acyl-[ACP] = an alpha-Kdo-(2->4)-alpha-Kdo-(2->6)-lipid A + holo-[ACP] [RHEA:69400]
Member: Kdo2-lipid IVA palmitoleoyltransferase (EC 2.3.1.242). Genes: ddg (EPIR_0275, V5Z2Z3)
  an alpha-Kdo-(2->4)-alpha-Kdo-(2->6)-lipid IVA + a fatty acyl-[ACP] = an acyl-alpha-Kdo-(2->4)-alpha-Kdo-(2->6)-lipid IVA + holo-[ACP] [RHEA:74287]
Member: Kdo2-lipid A phosphotransferase (EC 2.7.4.29). Genes: yeiU (EPIR_2392, V5Z8R9)
  an alpha-Kdo-(2->4)-alpha-Kdo-(2->6)-lipid A + di-trans,octa-cis-undecaprenyl diphosphate = an alpha-D-Kdo-(2->4)-alpha-D-Kdo-(2->6)-lipid A 1-diphosphate + di-trans,octa-cis-undecaprenyl phosphate [RHEA:74291]
Other members. Genes: yfbJ (EPIR_1185, V5Z6B5), yfbW (EPIR_1184, V5Z6F4)
